One subsystem of AGORA2 Eggerthellaceae bacterium AT8, a genome-scale metabolic model of Eggerthellaceae bacterium AT8, version 2.01: 3 reactions and 2 genes.

1. Propinol Adenylate:Coa Ligase (AMP-Forming) Ec:6.2.1.17 Ec:6.2.1.1
   Propinol adenylate + Coenzyme A <=> AMP + proton + Propanoyl-CoA  (cytosol)
   Genes: BN3270_RS06165

2. Isocitrate:NADP+ Oxidoreductase (Decarboxylating) Ec:1.1.1.42
   Isocitrate + Nicotinamide adenine dinucleotide phosphate <=> oxalatosuccinate(3-) + proton + Nicotinamide adenine dinucleotide phosphate - reduced  (cytosol)
   Genes: BN3270_RS03630

3. Oxalosuccinate:NADP+ Oxidoreductase (Decarboxylating) Ec:1.1.1.42
   oxalatosuccinate(3-) + proton => 2-Oxoglutarate + Carbon dioxide  (cytosol)
   Genes: BN3270_RS03630

Subsystem: Unassigned